L-arginine biosynthesis in Caldimonas caldifontis

Class: Amino-acid biosynthesis. Proteins placed by automatic annotation (unreviewed entries).

Sub-pathway: N(2)-acetyl-L-ornithine from L-glutamate
Step 1 of 4: amino-acid N-acetyltransferase (EC 2.3.1.1). Genes: argA (C1704_11805, A0A2S5STG1)
  L-glutamate + acetyl-CoA = N-acetyl-L-glutamate + CoA + H(+) [RHEA:24292]
Step 1 of 4: amino-acid N-acetyltransferase (EC 2.3.1.1); glutamate N-acetyltransferase (EC 2.3.1.35). Genes: argJ (C1704_12885, A0A2S5SST5)
  L-glutamate + acetyl-CoA = N-acetyl-L-glutamate + CoA + H(+) [RHEA:24292]
  N(2)-acetyl-L-ornithine + L-glutamate = N-acetyl-L-glutamate + L-ornithine [RHEA:15349]
Step 2 of 4: acetylglutamate kinase (EC 2.7.2.8). Genes: argB (C1704_12855, A0A2S5SSX1)
  N-acetyl-L-glutamate + ATP = N-acetyl-L-glutamyl 5-phosphate + ADP [RHEA:14629]
Step 3 of 4: N-acetyl-gamma-glutamyl-phosphate reductase (EC 1.2.1.38). Genes: argC (C1704_16445, A0A2S5SR81)
  N-acetyl-L-glutamate 5-semialdehyde + phosphate + NADP(+) = N-acetyl-L-glutamyl 5-phosphate + NADPH + H(+) [RHEA:21588]
Step 4 of 4: acetylornithine transaminase (EC 2.6.1.11). Genes: argD (C1704_14530, A0A2S5SRZ9)
  N(2)-acetyl-L-ornithine + 2-oxoglutarate = N-acetyl-L-glutamate 5-semialdehyde + L-glutamate [RHEA:18049]

Sub-pathway: carbamoyl phosphate from bicarbonate
Step 1 of 1: carbamoyl-phosphate synthase (glutamine-hydrolyzing) (EC 6.3.5.5). Genes: carA (C1704_02315, A0A2S5SYA6)
  hydrogencarbonate + L-glutamine + 2 ATP + H2O = carbamoyl phosphate + L-glutamate + 2 ADP + phosphate + 2 H(+) [RHEA:18633]
  L-glutamine + H2O = L-glutamate + NH4(+) [RHEA:15889]
Step 1 of 1: carbamoyl-phosphate synthase (glutamine-hydrolyzing) (EC 6.3.5.5); carbamoyl-phosphate synthase (ammonia) (EC 6.3.4.16). Genes: carB (C1704_02310, A0A2S5SYI9)
  hydrogencarbonate + L-glutamine + 2 ATP + H2O = carbamoyl phosphate + L-glutamate + 2 ADP + phosphate + 2 H(+) [RHEA:18633]
  hydrogencarbonate + NH4(+) + 2 ATP = carbamoyl phosphate + 2 ADP + phosphate + 2 H(+) [RHEA:18029]

Sub-pathway: L-arginine from L-ornithine and carbamoyl phosphate
Step 1 of 3: ornithine carbamoyltransferase (EC 2.1.3.3). Genes: argF (C1704_14535, A0A2S5SRY3)
  carbamoyl phosphate + L-ornithine = L-citrulline + phosphate + H(+) [RHEA:19513]
Step 2 of 3: argininosuccinate synthase (EC 6.3.4.5). Genes: argG (C1704_01075, A0A2S5SZS2)
  L-citrulline + L-aspartate + ATP = 2-(N(omega)-L-arginino)succinate + AMP + diphosphate + H(+) [RHEA:10932]
Step 3 of 3: argininosuccinate lyase (EC 4.3.2.1). Genes: argH (C1704_17140, A0A2S5SQA7)
  2-(N(omega)-L-arginino)succinate = fumarate + L-arginine [RHEA:24020]
